Organism: Malus domestica
Source: MapMan bin assignment (PLAZA 5.0)

Genes assigned to this bin (2):
- MD08G1233000
- MD15G1425300

MapMan bin: Cell cycle organisation > mitosis and meiosis > chromosome segregation > kinetochore proteins > NDC80 outer kinetochore complex > component NUF2
Identifier: 13.3.2.3.2.2
Parent bin: Cell cycle organisation > mitosis and meiosis > chromosome segregation > kinetochore proteins > NDC80 outer kinetochore complex
